# Folate transport and metabolism - Legionella fallonii
KEGG pathway lfa04981
Organism: Legionella fallonii (Prokaryotes > Bacteria > other Gammaproteobacteria > Legionella)
Projected from a reference pathway through KEGG orthologs, so not all of it need apply to this organism.
Class: Organismal Systems > Digestive system

Genes:
* folA (LFA_0311): dihydrofolate reductase [K00287; EC 1.5.1.3]
* thyA (LFA_3600): thymidylate synthase (TS) (TSase) [K00560; EC 2.1.1.45]
* glyA (LFA_2111): serine hydroxymethyltransferase [K00600; EC 2.1.2.1]
* LFA_3386: 5-formyltetrahydrofolate cyclo-ligase [K01934; EC 6.3.3.2]
